KBase model GCF_000018365.1: Glycolysis / Gluconeogenesis
Organism: Thermococcus onnurineus NA1
15 reactions and 19 genes.
The model file names no subsystems; reactions are grouped by the subsystem or pathway that their identifiers have in BiGG, VMH, KEGG or MetaCyc, so a group may be only a fragment of its pathway.

- ATP + CoA + Acetate <=> ADP + Phosphate + Acetyl-CoA in the cytosol. Acetate:CoA ligase (ADP-forming) (EC 6.2.1.13), encoded by (TON_RS06640 and acs [TON_RS05600] and TON_RS05105) or (TON_RS05110 and TON_RS01705).
- ATP + Pyruvate <=> ADP + Phosphoenolpyruvate + H+ in the cytosol. ATP:pyruvate 2-O-phosphotransferase (EC 2.7.1.40), encoded by pyk [TON_RS04035].
- Oxaloacetate + GTP <=> CO2 + GDP + Phosphoenolpyruvate in the cytosol. GTP:oxaloacetate carboxy-lyase (adding GTP;phosphoenolpyruvate-forming) (EC 4.1.1.32), encoded by TON_RS01010.
- 2-Phospho-D-glycerate <=> H2O + Phosphoenolpyruvate in the cytosol. 2-phospho-D-glycerate hydro-lyase (phosphoenolpyruvate-forming) (EC 4.2.1.11), encoded by eno [TON_RS08235] and TON_RS00575.
- ADPglucose + glycogen(n-1) <=> ADP + Glycogen in the cytosol. glycogen synthase (ADPGlc) (EC 2.4.1.21), encoded by TON_RS09155.
- 2-Phospho-D-glycerate <=> 3-Phosphoglycerate in the cytosol. 2-Phospho-D-glycerate 2,3-phosphomutase (EC 5.4.2.1, 5.4.2.11, 5.4.2.12), encoded by TON_RS02300.
- H2O + Glyceraldehyde3-phosphate + Oxidizedferredoxin <=> 3 H+ + 3-Phosphoglycerate + Reducedferredoxin in the cytosol. D-glyceraldehyde-3-phosphate:ferredoxin oxidoreductase (EC 1.2.7.5, 1.2.7.6), encoded by gor [TON_RS07640].
- ATP + 3-Phosphoglycerate <=> ADP + 1,3-Bisphospho-D-glycerate in the cytosol. ATP:3-phospho-D-glycerate 1-phosphotransferase (EC 2.7.2.3), encoded by TON_RS05050.
- NAD + Phosphate + Glyceraldehyde3-phosphate <=> NADH + H+ + 1,3-Bisphospho-D-glycerate in the cytosol. D-Glyceraldehyde-3-phosphate:NAD+ oxidoreductase(phosphorylating) (EC 1.2.1.12, 1.2.1.59), encoded by TON_RS03295.
- H2O + 1,3-Bisphospho-D-glycerate => Phosphate + H+ + 3-Phosphoglycerate in the cytosol. 3-Phospho-D-glyceroyl phosphate phosphohydrolase (EC 3.6.1.7), encoded by TON_RS07595.
- NADPH + H+ + 1,3-Bisphospho-D-glycerate => NADP + Phosphate + Glyceraldehyde3-phosphate in the cytosol. D-Glyceraldehyde-3-phosphate:NADP+ oxidoreductase(phosphorylating) (EC 1.2.1.13, 1.2.1.59), encoded by TON_RS03295.
- Glyceraldehyde3-phosphate <=> Glycerone-phosphate in the cytosol. D-glyceraldehyde-3-phosphate aldose-ketose-isomerase (EC 5.3.1.1), encoded by tpiA [TON_RS08365].
- NAD + Ethanol <=> NADH + H+ + Acetaldehyde in the cytosol. Ethanol:NAD+ oxidoreductase (EC 1.1.1.1, 1.1.1.71), encoded by TON_RS04780.
- Pyruvate + TPP + H+ => CO2 + 2-Hydroxyethyl-ThPP in the cytosol. pyruvate:thiamin diphosphate acetaldehydetransferase (decarboxylating) (EC 1.2.4.1, 2.2.1.6, 4.1.1.1), encoded by TON_RS06700.
- Glucose-1-phosphate <=> D-glucose-6-phosphate in the cytosol. alpha-D-Glucose 1-phosphate 1,6-phosphomutase (EC 5.4.2.2, 5.4.2.5), encoded by glmM [TON_RS01295].